Organism: alpha proteobacterium IMCC14465. Proteins placed by automatic annotation (unreviewed entries).

Member: glycerol-3-phosphate dehydrogenase [NAD(P)(+)] (EC 1.1.1.94); glycerol-3-phosphate dehydrogenase (NAD(+)) (EC 1.1.1.8). Genes: gpsA (IMCC14465_09960, J9A4C6)
  sn-glycerol 3-phosphate + NAD(+) = dihydroxyacetone phosphate + NADH + H(+) [RHEA:11092]
  sn-glycerol 3-phosphate + NADP(+) = dihydroxyacetone phosphate + NADPH + H(+) [RHEA:11096]

Pathway: glycerophospholipid metabolism (membrane lipid metabolism) in alpha proteobacterium IMCC14465.
